Organism: Carpinus fangiana
Source: MapMan bin assignment (PLAZA 5.0)

Genes assigned to this bin (1):
- Cfa020805

MapMan bin: Protein biosynthesis > translation initiation > mRNA loading > eIF-iso4F unwinding complex > component eIF-iso4G
Identifier: 17.4.2.4.2
Parent bin: Protein biosynthesis > translation initiation > mRNA loading > eIF-iso4F unwinding complex
